Pathway: beta-Alanine metabolism - Haliotis cracherodii (black abalone)
KEGG pathway hcra00410
Organism: Haliotis cracherodii (black abalone) (Eukaryotes > Animals > other Protostomes > Mollusks)
Derived from the reference map by orthology, which does not show that the pathway is active here.
Only part of this genome's gene assignments is listed here.
Class: Metabolism > Metabolism of other amino acids

Pyrimidine degradation, uracil => beta-alanine, thymine => 3-aminoisobutanoate (module M00046, complete in this genome)
1. Uracil <=> 5,6-Dihydrouracil. 5,6-Dihydrouracil + NADP+ <=> Uracil + NADPH + H+ (R00978, EC 1.3.1.2). Catalysed by dihydropyrimidine dehydrogenase (NADP+): 139478506.
2. 5,6-Dihydrouracil <=> 3-Ureidopropionate. 5,6-Dihydrouracil + H2O <=> 3-Ureidopropionate (R02269, EC 3.5.2.2). Catalysed by dihydropyrimidinase: 139466840.
3. 3-Ureidopropionate <=> beta-Alanine. 3-Ureidopropionate + H2O <=> beta-Alanine + CO2 + Ammonia (R00905, EC 3.5.1.6). Catalysed by beta-ureidopropionase: 139455692.
4. New starting compound: Thymine => (R)-5,6-Dihydrothymine. (R)-5,6-Dihydrothymine + NADP+ <=> Thymine + NADPH + H+ (R01415, EC 1.3.1.2). Catalysed by dihydropyrimidine dehydrogenase (NADP+): 139478506.
5. (R)-5,6-Dihydrothymine => (R)-3-Ureidoisobutyrate. (R)-5,6-Dihydrothymine + H2O <=> (R)-3-Ureidoisobutyrate (R03055, EC 3.5.2.2). Catalysed by dihydropyrimidinase: 139466840.
6. (R)-3-Ureidoisobutyrate => (R)-3-Amino-2-methylpropanoate. (R)-3-Ureidoisobutyrate + H2O <=> (R)-3-Amino-2-methylpropanoate + CO2 + Ammonia (R04666, EC 3.5.1.6). Catalysed by beta-ureidopropionase: 139455692.

Malonate semialdehyde pathway, propanoyl-CoA => acetyl-CoA (module M00013, partly present)
1. Propanoyl-CoA <=> Propenoyl-CoA. Electron-transferring flavoprotein + Propanoyl-CoA <=> Reduced electron-transferring flavoprotein + Propenoyl-CoA (R04432, EC 1.3.8.1). Catalysed by butyryl-CoA dehydrogenase: 139455689.
2. Propenoyl-CoA <=> 3-Hydroxypropionyl-CoA. 3-Hydroxypropionyl-CoA <=> Propenoyl-CoA + H2O (R03045, EC 4.2.1.17). Catalysed by enoyl-CoA hydratase: 139469208; enoyl-CoA hydratase / 3-hydroxyacyl-CoA dehydrogenase / 3,2-trans-enoyl-CoA isomerase: 139464422; enoyl-CoA hydratase / long-chain 3-hydroxyacyl-CoA dehydrogenase: 139478771.
3. 3-Hydroxypropionyl-CoA <=> 3-Hydroxypropanoate. 3-Hydroxypropanoate + CoA <=> 3-Hydroxypropionyl-CoA + H2O (R03158, EC 3.1.2.4). Catalysed by 3-hydroxyisobutyryl-CoA hydrolase: 139465787.
4. 3-Hydroxypropanoate <=> 3-Oxopropanoate. Reaction R01608.
5. 3-Oxopropanoate => Acetyl-CoA. 3-Oxopropanoate + CoA + NAD+ <=> Acetyl-CoA + CO2 + NADH + H+ (R00705, EC 1.2.1.18, 1.2.1.27). Catalysed by malonate-semialdehyde dehydrogenase (acetylating) / methylmalonate-semialdehyde dehydrogenase: 139442696. Alternatively: 3-Oxopropanoate + CoA + NADP+ <=> Acetyl-CoA + CO2 + NADPH + H+ (R00706, EC 1.2.1.18). Catalysed by malonate-semialdehyde dehydrogenase (acetylating) / methylmalonate-semialdehyde dehydrogenase: 139442696.

Further reactions
- beta-Alanine <=> 3-Oxopropanoate. beta-Alanine + 2-Oxoglutarate <=> 3-Oxopropanoate + L-Glutamate (R00908, EC 2.6.1.19). Catalysed by 4-aminobutyrate aminotransferase / (S)-3-amino-2-methylpropionate transaminase: 139469094.
- Carnosine => beta-Alanine + L-Histidine. Carnosine + H2O <=> beta-Alanine + L-Histidine (R01166, EC 3.4.13.18). Catalysed by cytosolic nonspecific dipeptidase: 139462166.
- L-Aspartate => beta-Alanine. L-Aspartate <=> beta-Alanine + CO2 (R00489, EC 4.1.1.15). Catalysed by glutamate decarboxylase: 139463813.
- Malonyl-CoA => Acetyl-CoA. Malonyl-CoA <=> Acetyl-CoA + CO2 (R00233, EC 4.1.1.9). Catalysed by malonyl-CoA decarboxylase: 139474902.
- Spermine => Spermidine + 3-Aminopropanal. Spermine + Oxygen + H2O <=> Spermidine + 3-Aminopropanal + Hydrogen peroxide (R09076, EC 1.5.3.16, 1.5.3.17). Catalysed by polyamine oxidase: 139474898, 139478617, 139480000; polyamine oxidase: 139470904.
- 3-Aminopropanal => beta-Alanine. 3-Aminopropanal + NAD+ + H2O <=> beta-Alanine + NADH + H+ (R00904, EC 1.2.1.3, 1.2.1.5). Catalysed by aldehyde dehydrogenase (NAD+): 139474080; aldehyde dehydrogenase (NAD(P)+): 139462395; aldehyde dehydrogenase family 9 member A1: 139464850; aldehyde dehydrogenase family 7 member A1: 139473953.
- Spermidine => 1,3-Diaminopropane + 4-Aminobutyraldehyde. Spermidine + Oxygen + H2O <=> 1,3-Diaminopropane + 4-Aminobutyraldehyde + Hydrogen peroxide (R01914, EC 1.5.3.14). Catalysed by polyamine oxidase: 139474898, 139478617, 139480000.
- 4-Aminobutyraldehyde => 4-Aminobutanoate. 4-Aminobutyraldehyde + NAD+ + H2O <=> 4-Aminobutanoate + NADH + H+ (R02549, EC 1.2.1.3). Catalysed by aldehyde dehydrogenase (NAD+): 139474080; aldehyde dehydrogenase family 9 member A1: 139464850; aldehyde dehydrogenase family 7 member A1: 139473953.
- Spermidine => 3-Aminopropanal. Spermidine + Oxygen + H2O <=> Putrescine + 3-Aminopropanal + Hydrogen peroxide (R09077, EC 1.5.3.17). Catalysed by polyamine oxidase: 139470904.

Modules complete in this genome
- Pyrimidine degradation, uracil => beta-alanine, thymine => 3-aminoisobutanoate (M00046)
